Organism: Candidatus Frankia alpina. Proteins placed by automatic annotation (unreviewed entries).

Sub-pathway: D-glyceraldehyde 3-phosphate and glycerone phosphate from D-glucose
Step 2 of 4: glucose-6-phosphate isomerase (EC 5.3.1.9). Genes: pgi (E7Y31_07050, A0A4S5ESE3)
  alpha-D-glucose 6-phosphate = beta-D-fructose 6-phosphate [RHEA:11816]
Step 3 of 4: diphosphate--fructose-6-phosphate 1-phosphotransferase (EC 2.7.1.90). Genes: pfp (E7Y31_09545, A0A4S5EQU4)
  beta-D-fructose 6-phosphate + diphosphate = beta-D-fructose 1,6-bisphosphate + phosphate + H(+) [RHEA:13613]
Step 3 of 4: 6-phosphofructokinase (EC 2.7.1.11). Genes: pfkA (E7Y31_20745, A0A4S5C7W9)
  beta-D-fructose 6-phosphate + ATP = beta-D-fructose 1,6-bisphosphate + ADP + H(+) [RHEA:16109]
Step 4 of 4: fructose-bisphosphate aldolase (EC 4.1.2.13). Genes: fbaA (E7Y31_19325, A0A4S5CQN5)
  beta-D-fructose 1,6-bisphosphate = D-glyceraldehyde 3-phosphate + dihydroxyacetone phosphate [RHEA:14729]

Sub-pathway: D-glyceraldehyde 3-phosphate from glycerone phosphate
Step 1 of 1: triose-phosphate isomerase (EC 5.3.1.1). Genes: tpiA (E7Y31_04580, A0A4S5ESZ3)
  D-glyceraldehyde 3-phosphate = dihydroxyacetone phosphate [RHEA:18585]

Sub-pathway: pyruvate from D-glyceraldehyde 3-phosphate
Step 2 of 5: phosphoglycerate kinase (EC 2.7.2.3). Genes: pgk (E7Y31_04585, A0A4S5ESZ4)
  (2R)-3-phosphoglycerate + ATP = (2R)-3-phospho-glyceroyl phosphate + ADP [RHEA:14801]
Step 3 of 5: phosphoglycerate mutase (2,3-diphosphoglycerate-dependent) (EC 5.4.2.11); phosphoglycerate mutase (2,3-diphosphoglycerate-independent) (EC 5.4.2.12). Genes: gpmA (E7Y31_12015, A0A4S5EPT2)
  (2R)-2-phosphoglycerate = (2R)-3-phosphoglycerate [RHEA:15901]
Step 4 of 5: phosphopyruvate hydratase (EC 4.2.1.11). Genes: eno (E7Y31_15205, A0A4S5EHM3)
  (2R)-2-phosphoglycerate = phosphoenolpyruvate + H2O [RHEA:10164]
Step 5 of 5: pyruvate kinase (EC 2.7.1.40). Genes: pyk (E7Y31_16125, A0A4S5ECP5)
  pyruvate + ATP = phosphoenolpyruvate + ADP + H(+) [RHEA:18157]

Pathway: glycolysis (carbohydrate degradation) in Candidatus Frankia alpina.
